Protein homeostasis > ubiquitin-proteasome system > ubiquitin-fold protein deconjugation > RUB deconjugation > COP9 signalosome complex > component CSN3
Prasinoderma coloniale, MapMan bin assignment (PLAZA 5.0)

Identifier: 19.2.3.3.1.3
Parent bin: Protein homeostasis > ubiquitin-proteasome system > ubiquitin-fold protein deconjugation > RUB deconjugation > COP9 signalosome complex

Genes assigned to this bin (1):
- PRCOL_00002547
